Fructose and mannose metabolism - Pseudopropionibacterium propionicum
KEGG pathway ppc00051
Organism: Pseudopropionibacterium propionicum (Prokaryotes > Bacteria > Actinomycetota > Arachnia)
Derived from the reference map by orthology, which does not show that the pathway is active here.
Class: Metabolism > Carbohydrate metabolism

[GDP-Man biosynthesis, Fru-6P => GDP-Man (module M01000, complete in this genome)]
1) D-Fructose 6-phosphate <=> D-Mannose 6-phosphate. D-Mannose 6-phosphate <=> D-Fructose 6-phosphate (R00772, EC 5.3.1.8). Catalysed by mannose-6-phosphate isomerase: manA (HMPREF9154_0725).
2) D-Mannose 6-phosphate <=> D-Mannose 1-phosphate (R01818, EC 5.4.2.8). Catalysed by phosphomannomutase: HMPREF9154_0962, HMPREF9154_1141.
3) D-Mannose 1-phosphate => GDP-mannose. GTP + D-Mannose 1-phosphate <=> Diphosphate + GDP-mannose (R00885, EC 2.7.7.13). Catalysed by mannose-1-phosphate guanylyltransferase: HMPREF9154_0955.

[Further reactions]
D-Fructose => D-Fructose 6-phosphate. ATP + D-Fructose <=> ADP + D-Fructose 6-phosphate (R00760, EC 2.7.1.4). Catalysed by fructokinase: HMPREF9154_2515, HMPREF9154_1760.
D-Fructose 6-phosphate => D-Fructose 1,6-bisphosphate. ATP + D-Fructose 6-phosphate <=> ADP + D-Fructose 1,6-bisphosphate (R00756, EC 2.7.1.11). Catalysed by 6-phosphofructokinase 1: HMPREF9154_1493; 6-phosphofructokinase 2: pfkB (HMPREF9154_1217); ATP-dependent phosphofructokinase / diphosphate-dependent phosphofructokinase: HMPREF9154_0041.
D-Fructose 6-phosphate <=> D-Fructose 1,6-bisphosphate. Diphosphate + D-Fructose 6-phosphate <=> Orthophosphate + D-Fructose 1,6-bisphosphate (R00764, EC 2.7.1.90). Catalysed by diphosphate-dependent phosphofructokinase: HMPREF9154_1570; ATP-dependent phosphofructokinase / diphosphate-dependent phosphofructokinase: HMPREF9154_0041.
D-Fructose 1,6-bisphosphate <=> D-Glyceraldehyde 3-phosphate. D-Fructose 1,6-bisphosphate <=> Glycerone phosphate + D-Glyceraldehyde 3-phosphate (R01068, EC 4.1.2.13). Catalysed by fructose-bisphosphate aldolase, class I: HMPREF9154_3053; fructose-bisphosphate aldolase, class II: fbaA (HMPREF9154_0919), HMPREF9154_0604.
D-Glyceraldehyde 3-phosphate <=> Glycerone phosphate (R01015, EC 5.3.1.1). Catalysed by triosephosphate isomerase (TIM): tpiA (HMPREF9154_1069).
D-Fructose 1-phosphate <=> Glycerone phosphate + D-Glyceraldehyde (R02568, EC 4.1.2.13). Catalysed by fructose-bisphosphate aldolase, class I: HMPREF9154_3053; fructose-bisphosphate aldolase, class II: fbaA, HMPREF9154_0604.
1,4-beta-D-Mannan => D-Mannose. 1,4-beta-D-Mannan + (n-1) H2O <=> n D-Mannose (R01332, EC 3.2.1.78). Catalysed by mannan endo-1,4-beta-mannosidase: HMPREF9154_1828.
Fructan => D-Fructose. Fructan(n+1) + H2O <=> D-Fructose + Fructan(n) (R00879, EC 3.2.1.80). Catalysed by fructan beta-fructosidase: sacC (HMPREF9154_2715).
L-Rhamnulose => L-Rhamnulose 1-phosphate. ATP + L-Rhamnulose <=> ADP + L-Rhamnulose 1-phosphate (R03014, EC 2.7.1.5). Catalysed by rhamnulokinase: HMPREF9154_0925.
D-Sorbitol <=> D-Fructose. D-Sorbitol + NAD+ <=> D-Fructose + NADH + H+ (R00875, EC 1.1.1.14). Catalysed by L-iditol 2-dehydrogenase: HMPREF9154_1219, HMPREF9154_0654.
D-Sorbitol => Sorbitol 6-phosphate. Protein N(pi)-phospho-L-histidine + D-Sorbitol <=> Protein histidine + Sorbitol 6-phosphate (R05820, EC 2.7.1.198). Catalysed by glucitol/sorbitol PTS system EIIA component: srlB (HMPREF9154_2329); glucitol/sorbitol PTS system EIIB component: srlE (HMPREF9154_2328); glucitol/sorbitol PTS system EIIC component: srlE (HMPREF9154_2328), srlA (HMPREF9154_2327).
Sorbitol 6-phosphate <=> Sorbose 1-phosphate. Sorbitol 6-phosphate + NADP+ <=> Sorbose 1-phosphate + NADPH + H+ (R03234, EC 1.1.1.-). Catalysed by L-sorbose 1-phosphate reductase: HMPREF9154_0649.
Sorbitol 6-phosphate <=> D-Fructose 6-phosphate. Sorbitol 6-phosphate + NAD+ <=> D-Fructose 6-phosphate + NADH + H+ (R07133, EC 1.1.1.140). Catalysed by sorbitol-6-phosphate 2-dehydrogenase: HMPREF9154_0648.
L-Fucose <=> L-Fuculose (R03163, EC 5.3.1.25, 5.3.1.3). Catalysed by L-fucose/D-arabinose isomerase: fucI (HMPREF9154_0923).
D-Allose 6-phosphate <=> D-Allulose 6-phosphate (R09030, EC 5.3.1.6). Catalysed by ribose 5-phosphate isomerase B: HMPREF9154_0699, rpiB (HMPREF9154_2287), HMPREF9154_1850.
D-Mannitol 1-phosphate <=> D-Fructose 6-phosphate. D-Mannitol 1-phosphate + NAD+ <=> D-Fructose 6-phosphate + NADH + H+ (R00758, EC 1.1.1.17). Catalysed by mannitol-1-phosphate 5-dehydrogenase: HMPREF9154_1009.
D-Mannitol 1-phosphate <=> Mannitol. D-Mannitol 1-phosphate + H2O <=> Mannitol + Orthophosphate (R02167, EC 3.1.3.22). Catalysed by mannitol-1-/sugar-/sorbitol-6-phosphatase: HMPREF9154_2740.

[Modules complete in this genome]
GDP-Man biosynthesis, Fru-6P => GDP-Man (M01000)
